# Redox homeostasis > ascorbate-based redox regulation > ascorbate metabolism > L-gulose and D-gluconorate biosynthesis pathways

Organism: Fragaria vesca
Source: MapMan bin assignment (PLAZA 5.0)

Redox homeostasis > ascorbate-based redox regulation > ascorbate metabolism > L-gulose and D-gluconorate biosynthesis pathways > L-gulono-1,4-lactone oxidase (GULLO) (3):
FvH4_2g35870, FvH4_7g17510, FvH4_7g17511

Identifier: 10.5.6.2
Parent bin: Redox homeostasis > ascorbate-based redox regulation > ascorbate metabolism
Child terms with annotated genes: Redox homeostasis > ascorbate-based redox regulation > ascorbate metabolism > L-gulose and D-gluconorate biosynthesis pathways > L-gulono-1,4-lactone oxidase (GULLO) (3)
